COQ7: predicted functional interactions
Reactome functional interaction network. Organism: Homo sapiens.

- COQ7 has a predicted functional interaction (classifier score) with COQ2 (0.89).